L-methionine biosynthesis via de novo pathway in Fluviispira sanaruensis

Class: Amino-acid biosynthesis. Proteins placed by automatic annotation (unreviewed entries).

Sub-pathway: L-homoserine from L-aspartate
Step 1 of 3: aspartate kinase (EC 2.7.2.4). Genes: JCM31447_27670 (A0A4P2VLQ8)
  L-aspartate + ATP = 4-phospho-L-aspartate + ADP [RHEA:23776]
Step 1 of 3: aspartate kinase (EC 2.7.2.4); homoserine dehydrogenase (EC 1.1.1.3). Genes: JCM31447_14470 (A0A4P2VLY2)
  L-aspartate + ATP = 4-phospho-L-aspartate + ADP [RHEA:23776]
  L-homoserine + NAD(+) = L-aspartate 4-semialdehyde + NADH + H(+) [RHEA:15757]
  L-homoserine + NADP(+) = L-aspartate 4-semialdehyde + NADPH + H(+) [RHEA:15761]

Sub-pathway: L-methionine from L-homocysteine (MetE route)
Step 1 of 1: 5-methyltetrahydropteroyltriglutamate--homocysteine S-methyltransferase (EC 2.1.1.14). Genes: metE (JCM31447_10820, A0A4P2VIS5)
  5-methyltetrahydropteroyltri-L-glutamate + L-homocysteine = tetrahydropteroyltri-L-glutamate + L-methionine [RHEA:21196]

Sub-pathway: L-methionine from L-homocysteine (MetH route)
Step 1 of 1: methionine synthase (EC 2.1.1.13). Genes: JCM31447_10940 (A0A4P2VHY5)
  (6S)-5-methyl-5,6,7,8-tetrahydrofolate + L-homocysteine = (6S)-5,6,7,8-tetrahydrofolate + L-methionine [RHEA:11172]

Not placed at a step:
Other members. Genes: JCM31447_24020 (A0A4P2VPY2)
